# Medtr1g096430 targets

Organism: Medicago truncatula
Source: PlantRegMap
Method: promoter scan with the factor's binding motif, no further support

Genes with the motif in their promoter (537):
Medtr8g062333 Medtr4g044687 Medtr7g075420 Medtr8g071040 Medtr3g107680 Medtr4g087955 Medtr4g117050 Medtr8g080960 Medtr4g127840 Medtr1g075340 Medtr2g076500 Medtr2g067660 Medtr5g073240 Medtr8g097110 Medtr1g072160 Medtr3g093600 Medtr6g084230 Medtr1g108590 Medtr5g061930 Medtr4g009950 Medtr2g087445 Medtr7g108715 Medtr1g116875 Medtr7g092200 Medtr0794s0020
Medtr2g436940 Medtr0240s0040 Medtr1g052275 Medtr8g076220 Medtr2g091360 Medtr4g030910 Medtr1g054775 Medtr6g080200 Medtr6g059730 Medtr2g100150 Medtr6g016350 Medtr5g071040 Medtr0083s0120 Medtr1g066620 Medtr3g078380 Medtr2g006120 Medtr3g010420 Medtr7g081645 Medtr8g077890 Medtr4g118020 Medtr3g096290 Medtr8g037220 Medtr4g019850 Medtr1g040875 Medtr0351s0020
Medtr4g074000 Medtr5g020630 Medtr8g078770 Medtr0699s0010 Medtr1g047990 Medtr3g462060 Medtr0054s0260 Medtr1g015430 Medtr6g463300 Medtr1856s0010 Medtr0003s0410 Medtr4g095045 Medtr8g094555 Medtr4g117670 Medtr8g098755 Medtr7g111060 Medtr3g451170 Medtr4g133040 Medtr6g033495 Medtr8g106970 Medtr3g115150 Medtr7g034465 Medtr0029s0100 Medtr4g112620 Medtr2g013990
Medtr2g018350 Medtr1g071370 Medtr3g116030 Medtr7g095940 Medtr2g075840 Medtr1g070210 Medtr8g067030 Medtr6g075790 Medtr3g061730 Medtr1g046290 Medtr5g073250 Medtr5g093740 Medtr7g021580 Medtr3g045230 Medtr3g116705 Medtr2g071860 Medtr4g092760 Medtr4g134480 Medtr7g073380 Medtr7g006220 Medtr2g073190 Medtr3g467390 Medtr8g096750 Medtr0365s0010 Medtr4g090460
Medtr5g039360 Medtr1g105955 Medtr1g112360 Medtr8g038200 Medtr1g047090 Medtr3g107610 Medtr3g008010 Medtr6g087210 Medtr1g112010 Medtr0002s0440 Medtr2g099410 Medtr6g045925 Medtr7g026530 Medtr7g057420 Medtr2g059190 Medtr5g091930 Medtr3g107703 Medtr1g034480 Medtr0083s0050 Medtr2g094440 Medtr5g081480 Medtr3g057050 Medtr5g021840 Medtr2g062820 Medtr2g075870
Medtr3g109685 Medtr5g045633 Medtr7g055963 Medtr8g027305 Medtr1245s0010 Medtr3g045050 Medtr7g065840 Medtr3g099560 Medtr5g069205 Medtr8g089925 Medtr8g073255 Medtr3g025900 Medtr3g099750 Medtr5g014490 Medtr0302s0030 Medtr3g110120 Medtr1g050458 Medtr3g055450 Medtr1g112300 Medtr7g064160 Medtr8g461360 Medtr3g087410 Medtr5g041305 Medtr6g055157 Medtr8g009680
Medtr8g010690 Medtr8g063260 Medtr7g078460 Medtr6g060430 Medtr3g087420 Medtr6g060845 Medtr1g017870 Medtr2g025830 Medtr6g008650 Medtr4g052950 Medtr8g076290 Medtr0137s0020 Medtr3g452270 Medtr2g018650 Medtr6g010920 Medtr8g086430 Medtr0700s0010 Medtr1g019510 Medtr1685s0010 Medtr7g118040 Medtr2051s0010 Medtr6g014350 Medtr3g098265 Medtr7g093200 Medtr3g452600
Medtr3g061160 Medtr4g070400 Medtr7g082310 Medtr7g052120 Medtr1g023090 Medtr5g029910 Medtr0250s0040 Medtr2g040320 Medtr0045s0160 Medtr3g106470 Medtr7g006040 Medtr5g065720 Medtr8g471060 Medtr3g009510 Medtr5g034120 Medtr3g048420 Medtr7g056753 Medtr2g089815 Medtr2g090515 Medtr3g099200 Medtr7g445750 Medtr2g101740 Medtr0294s0020 Medtr1599s0020 Medtr4g057890
Medtr7g095310 Medtr8g464210 Medtr6g084600 Medtr4g130280 Medtr2g054750 Medtr4g093860 Medtr3g011930 Medtr8g027595 Medtr6g046050 Medtr1g099570 Medtr4g078150 Medtr8g016490 Medtr7g066080 Medtr1g052415 Medtr4g045767 Medtr4g010930 Medtr7g062730 Medtr4g062330 Medtr4g064550 Medtr2g064375 Medtr3g449470 Medtr7g078535 Medtr4g100470 Medtr1g093110 Medtr1g011740
Medtr4g053120 Medtr3g011250 Medtr3g465360 Medtr3g087090 Medtr8g028150 Medtr4g062340 Medtr4g023030 Medtr4g103810 Medtr3g078780 Medtr4g101660 Medtr7g113970 Medtr2g090690 Medtr8g015500 Medtr1g063150 Medtr2g071920 Medtr7g407120 Medtr5g013610 Medtr1g110690 Medtr7g081725 Medtr8g090280 Medtr1g057400 Medtr5g012080 Medtr1g088460 Medtr3g465930 Medtr8g030760
Medtr8g037215 Medtr3g079640 Medtr3g089070 Medtr3g064070 Medtr4g129160 Medtr7g034095 Medtr4g112630 Medtr2g021242 Medtr2g036870 Medtr5g012660 Medtr5g093070 Medtr3g491860 Medtr2g038800 Medtr7g069820 Medtr8g028825 Medtr7g111600 Medtr2g438650 Medtr1g069255 Medtr3g088400 Medtr8g023220 Medtr5g005450 Medtr3g014615 Medtr2g037720 Medtr7g015400 Medtr2166s0010
Medtr1g073950 Medtr0566s0020 Medtr1g090520 Medtr3g107600 Medtr5g065040 Medtr7g077010 Medtr1g088180 Medtr8g039130 Medtr7g069800 Medtr2g028230 Medtr2g069320 Medtr1964s0010 Medtr1g109390 Medtr8g027540 Medtr0022s0370 Medtr1g115455 Medtr5g042840 Medtr1g089740 Medtr6g037440 Medtr8g057697 Medtr5g081820 Medtr2g044850 Medtr7g105660 Medtr2g039040 Medtr4g077300
Medtr5g028380 Medtr6g060870 Medtr4g112580 Medtr4g134090 Medtr4g129190 Medtr8g041690 Medtr8g088160 Medtr8g086360 Medtr7g069840 Medtr2g071950 Medtr5g008890 Medtr8g101900 Medtr1g028390 Medtr1735s0010 Medtr4g036345 Medtr1g066690 Medtr5g028010 Medtr1516s0010 Medtr7g112660 Medtr4g010100 Medtr6g060860 Medtr5g020640 Medtr7g084940 Medtr8g105650 Medtr6g033695
Medtr3g110198 Medtr3g100710 Medtr3g452330 Medtr7g111170 Medtr1g087060 Medtr0043s0030 Medtr3g013680 Medtr1g096260 Medtr1g090350 Medtr3g076650 Medtr7g064770 Medtr6g045257 Medtr3g026170 Medtr2g007610 Medtr6g082890 Medtr4g055480 Medtr8g041780 Medtr1g069115 Medtr5g460880 Medtr1045s0020 Medtr3g009880 Medtr6g445520 Medtr2g055490 Medtr4g132350 Medtr7g066400
Medtr4g127780 Medtr7g064200 Medtr1g103050 Medtr7g011350 Medtr7g112930 Medtr3g083660 Medtr7g025820 Medtr2g039960 Medtr5g027240 Medtr0134s0080 Medtr1307s0010 Medtr6g088835 Medtr8g102710 Medtr4g094305 Medtr1g022200 Medtr6g086485 Medtr4g108030 Medtr2g064930 Medtr4g116350 Medtr0029s0050 Medtr1329s0010 Medtr1g110430 Medtr1g102770 Medtr3g056300 Medtr7g056697
Medtr2g105780 Medtr5g020710 Medtr1g096270 Medtr0043s0040 Medtr1g007600 Medtr1224s0010 Medtr8g445380 Medtr4g046677 Medtr7g060470 Medtr3g096690 Medtr1g492630 Medtr6g084140 Medtr7g035455 Medtr5g064040 Medtr6g048140 Medtr5g081730 Medtr4g077550 Medtr1g019870 Medtr7g090260 Medtr5g064500 Medtr4g009195 Medtr2g044210 Medtr4g132320 Medtr4g115580 Medtr4g114710
Medtr4g066010 Medtr5g090590 Medtr3g037580 Medtr3g040400 Medtr3g115290 Medtr2g032630 Medtr3g074290 Medtr7g005440 Medtr8g018890 Medtr5g097760 Medtr8g098375 Medtr1g115230 Medtr0563s0020 Medtr7g086310 Medtr0020s0050 Medtr2g070760 Medtr4g120790 Medtr8g103850 Medtr7g063660 Medtr0219s0040 Medtr3g115040 Medtr4g026980 Medtr1g064610 Medtr8g020300 Medtr5g038775
Medtr8g016030 Medtr7g100880 Medtr2g064035 Medtr5g006710 Medtr3g098210 Medtr5g033030 Medtr4g008770 Medtr4g120800 Medtr4g116320 Medtr4g054260 Medtr1g092670 Medtr4g046100 Medtr6g084450 Medtr8g069277 Medtr7g115310 Medtr1g027170 Medtr6g464340 Medtr8g016410 Medtr1g106210 Medtr7g096590 Medtr3g111440 Medtr3g096640 Medtr5g035580 Medtr1g044605 Medtr4g030100
Medtr5g090250 Medtr2g095290 Medtr7g085930 Medtr8g469300 Medtr1045s0010 Medtr3g072070 Medtr5g076830 Medtr4g088950 Medtr2g102020 Medtr5g032360 Medtr5g027263 Medtr1g028220 Medtr2g042570 Medtr4g115400 Medtr4g098800 Medtr2g102340 Medtr7g021040 Medtr7g011070 Medtr3g085720 Medtr8g045280 Medtr4g063570 Medtr0039s0180 Medtr2g461540 Medtr8g090330 Medtr4g069950
Medtr2g012533 Medtr7g014300 Medtr8g005315 Medtr5g082770 Medtr8g038090 Medtr2g022340 Medtr4g104540 Medtr3g463820 Medtr4g077700 Medtr7g014330 Medtr0043s0060 Medtr4g015450 Medtr4g094362 Medtr5g043280 Medtr7g074480 Medtr1384s0010 Medtr3g077110 Medtr3g051460 Medtr6g021700 Medtr4g033150 Medtr7g111390 Medtr7g050445 Medtr4g033295 Medtr1g035800 Medtr6g016595
Medtr1g036040 Medtr1g066680 Medtr8g042170 Medtr3g467070 Medtr7g114365 Medtr2g019520 Medtr8g088150 Medtr6g015785 Medtr4g062240 Medtr7g099960 Medtr4g007550 Medtr4g124030 Medtr7g093290 Medtr6g047610 Medtr6g044920 Medtr5g030460 Medtr7g059400 Medtr3g030080 Medtr5g009700 Medtr1g054930 Medtr2g020070 Medtr6g007000 Medtr1g090035 Medtr3g103160 Medtr3g014820
Medtr4g123500 Medtr4g104550 Medtr2g040530 Medtr8g085950 Medtr2g038900 Medtr8g013095 Medtr6g060705 Medtr1g053790 Medtr2g058450 Medtr1g022080 Medtr5g089835 Medtr3g110640
